7-cyano-7-deazaguanine biosynthesis in Sphingomonas montanisoli

Class: Purine metabolism. Proteins placed by automatic annotation (unreviewed entries).

Member: 7-carboxy-7-deazaguanine synthase (EC 4.3.99.3). Genes: queE (FYJ91_08240, A0A5D9C845)
  6-carboxy-5,6,7,8-tetrahydropterin + H(+) = 7-carboxy-7-carbaguanine + NH4(+) [RHEA:27974]
Member: 7-cyano-7-deazaguanine synthase (EC 6.3.4.20). Genes: queC (FYJ91_08245, A0A5D9C8G2)
  7-carboxy-7-carbaguanine + NH4(+) + 2 ATP = 7-cyano-7-carbaguanine + 2 AMP + 2 diphosphate + 2 H(+) [RHEA:27982]
